Organism: Paraburkholderia dinghuensis. Proteins placed by automatic annotation (unreviewed entries).

Sub-pathway: GMP from XMP (L-Gln route)
Step 1 of 1: GMP synthase (glutamine-hydrolyzing) (EC 6.3.5.2). Genes: guaA (D1Y85_07510, A0A3N6NFU9)
  XMP + L-glutamine + ATP + H2O = GMP + L-glutamate + AMP + diphosphate + 2 H(+) [RHEA:11680]

Pathway: GMP biosynthesis (purine metabolism) in Paraburkholderia dinghuensis.
